L-threonine biosynthesis in Dyadobacter psychrophilus

Class: Amino-acid biosynthesis. Proteins placed by automatic annotation (unreviewed entries).

Sub-pathway: L-threonine from L-aspartate
Step 1 of 5: aspartate kinase (EC 2.7.2.4). Genes: SAMN05660293_04992 (A0A1T5H784)
  L-aspartate + ATP = 4-phospho-L-aspartate + ADP [RHEA:23776]
Step 1 of 5: aspartate kinase (EC 2.7.2.4); homoserine dehydrogenase (EC 1.1.1.3). Genes: SAMN05660293_03344 (A0A1T5FRK0)
  L-aspartate + ATP = 4-phospho-L-aspartate + ADP [RHEA:23776]
  L-homoserine + NAD(+) = L-aspartate 4-semialdehyde + NADH + H(+) [RHEA:15757]
  L-homoserine + NADP(+) = L-aspartate 4-semialdehyde + NADPH + H(+) [RHEA:15761]
Step 2 of 5: aspartate-semialdehyde dehydrogenase (EC 1.2.1.11). Genes: asd (SAMN05660293_04393, A0A1T5GSM5)
  L-aspartate 4-semialdehyde + phosphate + NADP(+) = 4-phospho-L-aspartate + NADPH + H(+) [RHEA:24284]
Step 4 of 5: homoserine kinase (EC 2.7.1.39). Genes: thrB (SAMN05660293_03345, A0A1T5FRP8)
  L-homoserine + ATP = O-phospho-L-homoserine + ADP + H(+) [RHEA:13985]
Step 5 of 5: threonine synthase (EC 4.2.3.1). Genes: SAMN05660293_05429 (A0A1T5HFD8)
  O-phospho-L-homoserine + H2O = L-threonine + phosphate [RHEA:10840]
